Glutamate metabolism in Bacillus shacheensis HNA 14
Subsystem of EMBL GEMs Bacillus shacheensis HNA 14, a genome-scale metabolic model of Bacillus shacheensis HNA 14. It holds 4 reactions and 6 genes.
The model file names no subsystems; reactions are grouped by the subsystem or pathway that their identifiers have in BiGG, VMH, KEGG or MetaCyc, so a group may be only a fragment of its pathway.

reaction | equation | compartment | EC | gene rule | PMID
Glutamine synthetase | ATP + L-Glutamate + Ammonium -> ADP + L-Glutamine + H+ + Phosphate | cytosol | 6.3.1.2 | WP_059104208.1 or WP_059105254.1 | -
Glutamate synthase (NADPH) | 2-Oxoglutarate + L-Glutamine + H+ + NADPH -> 2 L-Glutamate + NADP+ | cytosol | 1.4.1.13 | WP_059105169.1 and WP_082676631.1 | -
Glutamate dehydrogenase  NAD | L-Glutamate + H2O + NAD+ -> 2-Oxoglutarate + H+ + NADH + Ammonium | cytosol | 1.4.1.4 | WP_059103526.1 or WP_059106163.1 | -
Glutamate dehydrogenase (NADP) | L-Glutamate + H2O + NADP+ <-> 2-Oxoglutarate + H+ + NADPH + Ammonium | cytosol | 1.4.1.4 | WP_059106163.1 | -